Organism: Oceaniovalibus guishaninsula JLT2003. Proteins placed by automatic annotation (unreviewed entries).

Sub-pathway: sulfite from sulfate
Step 1 of 3: sulfate adenylyltransferase (EC 2.7.7.4); adenylyl-sulfate kinase (EC 2.7.1.25). Genes: cysC (OCGS_1861, K2I4N8)
  sulfate + ATP + H(+) = adenosine 5'-phosphosulfate + diphosphate [RHEA:18133]
  adenosine 5'-phosphosulfate + ATP = 3'-phosphoadenylyl sulfate + ADP + H(+) [RHEA:24152]

Pathway: hydrogen sulfide biosynthesis (sulfur metabolism) in Oceaniovalibus guishaninsula JLT2003.
